fatty acid beta-oxidation VI (peroxisome) in Aureococcus anophagefferens
Subsystem of phaeogem Aureococcus anophagefferens, a genome-scale metabolic model of Aureococcus anophagefferens. It holds 5 reactions and 32 genes.

1. 2,3,4-saturated fatty acyl-CoA synthetase (ACYLCOASYN-RXN)
   a 2,3,4-saturated fatty acid + CoA + ATP -> a 2,3,4-saturated fatty acyl CoA + diphosphate + AMP  (cytosol)
   Genes: (EGB10764 and EGB07174) or (EGB07284) or (EGB05917) or (EGB05536) or (EGB02998 and EGB10668) or (EGB08470 and EGB07284)

2. acyl-CoA oxidase (RXN-11026)
   a 2,3,4-saturated fatty acyl CoA + dioxygen -> a (2E)-2-enoyl-CoA + hydrogen peroxide  (cytosol)
   Genes: (EGB08535 and EGB10665) or (EGB09695) or (EGB10607 and EGB03886)

3. (3S)-3-hydroxyacyl-CoA hydro-lyase (ENOYL-COA-HYDRAT-RXN)
   a (2E)-2-enoyl-CoA + H2O -> a 2,3,4-saturated (3S)-3-hydroxyacyl-CoA  (cytosol)
   Genes: (EGB08693) or (EGB12550) or (EGB08265) or (EGB07797) or (EGB09950) or (EGB05338 and EGB02766) or (EGB06250) or (EGB01906 and EGB08560) or (EGB04285) or (EGB09477) or (EGB09779)

4. (S)-3-hydroxyacyl-CoA:NAD+ oxidoreductase (OHACYL-COA-DEHYDROG-RXN)
   a 2,3,4-saturated (3S)-3-hydroxyacyl-CoA + NAD+ -> a 2,3,4-saturated 3-oxoacyl-CoA + NADH + H+  (cytosol)
   Genes: (EGB08693) or (EGB12550) or (EGB09950) or (EGB05338 and EGB02766) or (EGB10726) or (EGB03732 and EGB05760) or (EGB04285) or (EGB02536) or (EGB10844) or (EGB09779)

5. 2-methylacetoacetyl-CoA thiolase [misleading] (KETOACYLCOATHIOL-RXN)
   a 2,3,4-saturated 3-oxoacyl-CoA + CoA -> a 2,3,4-saturated fatty acyl CoA + acetyl-CoA  (cytosol)
   Genes: (EGB08693) or (EGB12550) or (EGB09779) or (EGB10089)

Genes: EGB10764, EGB07174, EGB07284, EGB05917, EGB05536, EGB02998, EGB10668, EGB08470, EGB08693, EGB12550, EGB08265, EGB07797, EGB09950, EGB05338, EGB02766, EGB06250, EGB01906, EGB08560, EGB04285, EGB09477, EGB09779, EGB10089, EGB10726, EGB03732, EGB05760, EGB02536, EGB10844, EGB08535, EGB10665, EGB09695, EGB10607, EGB03886